Alanine and aspartate metabolism in Streptococcus sp I P16
Subsystem of AGORA2 Streptococcus sp I P16, a genome-scale metabolic model of Streptococcus sp I P16, version 2.01. It holds 6 reactions and 8 genes.

1. Alanine dehydrogenase (EC 1.4.1.1) (ALAD_R)
   L-alanine + H2O + NAD+ <-> H+ + NADH + Ammonium + Pyruvate  (cytosol)
   Genes: 1156433.4.peg.1272
   MetaNetX MNXR81648

2. Alanine Racemase (ALAR), EC 5.1.1.1
   L-alanine <-> D-alanine  (cytosol)
   Genes: 1156433.4.peg.1431
   Rhea 20252; KEGG R00401; MetaNetX MNXR95693

3. D-alanine--D-alanine ligase (EC 6.3.2.4) (ALAALA)
   2 D-alanine + ATP -> ADP + D-Alanyl-D-alanine + H+ + phosphate  (cytosol)
   Genes: 1156433.4.peg.442
   MetaNetX MNXR614

4. asparagine synthetase (ASNS2), EC 6.3.1.1
   L-aspartate + ATP + Ammonium -> AMP + L-asparagine + H+ + Diphosphate  (cytosol)
   Genes: 1156433.4.peg.1914
   MetaNetX MNXR81756

5. L-Asparagine Amidohydrolase / Cyanoamino Acid Metabolism / Nitrogen Metabolism Ec:3.5.1.1 Ec:3.5.1.38 (r0127)
   L-asparagine + H2O -> L-aspartate + Ammonium  (cytosol)
   Genes: 1156433.4.peg.1428
   MetaNetX MNXR81754

6. Aspartate Transaminase (ASPTA), EC 2.6.1.1
   2-Oxoglutarate + L-aspartate <-> L-glutamate + Oxaloacetate  (cytosol)
   Genes: 1156433.4.peg.1310 or 1156433.4.peg.926 or 1156433.4.peg.1425
   Rhea 21827; KEGG R00355; MetaNetX MNXR96079